Mureine biosynthesis in Dolichospermum flos-aquae CCAP 1403 13F

Genome GCF_012516395.1 (Cyanobacteriota); 11 of 11 orthologous groups present.

- MurA, UDP-N-acetylglucosamine enolpyruvyl transferase (COG0766; EC 2.5.1.7): HGD76_RS11895 (WP_168632305.1, 459 aa)
- MurB, UDP-N-acetylmuramate dehydrogenase (COG0812; 1.3.1.98): HGD76_RS19150 (WP_168696708.1, 332 aa)
- MurC, UDP-N-acetylmuramate-alanine ligase (COG0773; EC 6.3.2.8): HGD76_RS19155 (WP_168696709.1, 486 aa)
- MurD, UDP-N-acetylmuramoylalanine-D-glutamate ligase (COG0771; EC 6.3.2.9): HGD76_RS09130 (WP_168695596.1, 454 aa)
- MurE, UDP-N-acetylmuramyl tripeptide synthase (COG0769; EC 6.3.2.13): HGD76_RS07200 (WP_168695356.1, 496 aa), HGD76_RS13490 (WP_168697442.1, 898 aa), HGD76_RS23155 (WP_168697159.1, 447 aa)
- MurF, UDP-N-acetylmuramyl pentapeptide synthase (COG0770; EC 6.3.2.10): HGD76_RS09885 (WP_168695666.1, 451 aa)
- Rfe, UDP-N-acetylmuramyl pentapeptide phosphotransferase/UDP-N-acetylglucosamine-1-phosphate transferase (COG0472; EC 2.7.8.13): HGD76_RS07035 (WP_168695341.1, 360 aa), HGD76_RS07380 (WP_148766213.1, 366 aa)
- MurG, UDP-N-acetylglucosamine:LPS N-acetylglucosamine transferase (COG0707; EC 2.4.1.227): HGD76_RS18415 (WP_168632902.1, 357 aa)
- MurI, Glutamate racemase (COG0796; EC 5.1.1.3): HGD76_RS22660 (WP_168697108.1, 284 aa)
- DdlA, D-alanine-D-alanine ligase (COG1181; EC 6.3.2.4): HGD76_RS03070 (WP_168694928.1, 353 aa), HGD76_RS11840 (WP_168695893.1, 328 aa), HGD76_RS13490 (WP_168697442.1, 898 aa)
- Alr, Alanine racemase (COG0787; EC 5.1.1.1): HGD76_RS13715 (WP_148760343.1, 395 aa)
